Organism: Alligator mississippiensis. Proteins placed by automatic annotation (unreviewed entries).

Sub-pathway: dimethylallyl diphosphate from isopentenyl diphosphate
Step 1 of 1: isopentenyl-diphosphate Delta-isomerase (EC 5.3.3.2). Genes: IDI1 (Y1Q_0014486, A0A151PCX9)
  isopentenyl diphosphate = dimethylallyl diphosphate [RHEA:23284]

Pathway: dimethylallyl diphosphate biosynthesis (isoprenoid biosynthesis) in Alligator mississippiensis.
